Organism: Mus musculus (translated from human by orthology)
Evidence: text mining, prediction, high-throughput screens or automatic expansion of pathway diagrams; not curated as such by hand

Text-mined or predicted regulation:
1. Transcription factors without a cited paper, each regulates transcription of [this gene product]: Brf2, Hsf1, Kdm5b, Nr2f1 [ReMap, DoRothEA confidence D]; Cebpa, Ctcf, E2f1, Egr1, Esr1, Ets1, Fos, Foxa1, Hnf4a, Tfap2c, Znf263 [PAZAR, DoRothEA confidence D]

Target: Fam53a
Identifier: E9PV82
Protein name: Protein FAM53A